Organism: Halorussus pelagicus RC-68, genome GCF_004087835.1 (Euryarchaeota); 2 of 8 orthologous groups of one pathway present.

- SNZ1, Pyridoxal 5'-phosphate synthase subunit PdxS (COG0214; EC 4.3.3.6): EP007_RS03645 (WP_128476357.1, 302 aa)
  aldehydo-D-ribose 5-phosphate + D-glyceraldehyde 3-phosphate + L-glutamine = pyridoxal 5'-phosphate + L-glutamate + phosphate + 3 H2O + H(+)
- SNZ2, Pyridoxal 5'-phosphate synthase subunit PdxT (glutamine amidotransferase) (COG0311; EC 4.3.3.6): EP007_RS09490 (WP_128477426.1, 207 aa)
  aldehydo-D-ribose 5-phosphate + D-glyceraldehyde 3-phosphate + L-glutamine = pyridoxal 5'-phosphate + L-glutamate + phosphate + 3 H2O + H(+)
Not found in this genome: PdxB (COG1052), dxs (COG1154), pdxA (COG1995), pdxJ (COG0854), pdxK (COG2240), pdxH (COG0259)

Pathway or system: Pyridoxal phosphate biosynthesis.
